L-methionine biosynthesis via salvage pathway in Aliiroseovarius pelagivivens

Class: Amino-acid biosynthesis. Proteins placed by automatic annotation (unreviewed entries).

Sub-pathway: S-methyl-5-thio-alpha-D-ribose 1-phosphate from S-methyl-5'-thioadenosine (phosphorylase route)
Step 1 of 1: S-methyl-5'-thioadenosine phosphorylase (EC 2.4.2.28). Genes: mtnP (ALP8811_00571, A0A2R8AHS8)
  S-methyl-5'-thioadenosine + phosphate = 5-(methylsulfanyl)-alpha-D-ribose 1-phosphate + adenine [RHEA:11852]
